AGORA2 Bacteroides thetaiotaomicron ERR1022459: Nucleotide interconversion
Organism: Bacteroides thetaiotaomicron ERR1022459
54 reactions and 26 genes.

1. 2,3-Cyclic UMP 3-nucleotidohydrolase (23PDE2), EC 3.1.4.16
   2,3-cyclic UMP(1-) + H2O -> 3-UMP(2-) + H+  (cytosol)
   Genes: ERR1022459.contigs.RAST.CDS.4352

2. 2,3-Cyclic CMP 3-nucleotidohydrolase (23PDE4), EC 3.1.4.16
   2,3-Cyclic CMP + H2O -> 3-cmp + H+  (cytosol)
   Genes: ERR1022459.contigs.RAST.CDS.4352

3. 2,3-Cyclic AMP 3-nucleotidohydrolase (23PDE7), EC 3.1.4.16
   2,3-Cyclic AMP + H2O -> 3-AMP(2-) + H+  (cytosol)
   Genes: ERR1022459.contigs.RAST.CDS.4352

4. 2,3-Cyclic GMP 3-nucleotidohydrolase (23PDE9), EC 3.1.4.16
   2,3-Cyclic GMP + H2O -> 3-GMP + H+  (cytosol)
   Genes: ERR1022459.contigs.RAST.CDS.4352

5. Adenylate Kinase (ADK1), EC 2.7.4.3
   AMP + ATP <-> 2 ADP  (cytosol)
   Genes: ERR1022459.contigs.RAST.CDS.2980

6. adenylate kinase (Inorganic triphosphate) (ADK2), EC 2.7.4.3
   AMP + triphosphate(5-) <-> ADP + Diphosphate  (cytosol)
   Genes: ERR1022459.contigs.RAST.CDS.2980

7. Adenylosuccinate Synthase (ADSS), EC 6.3.4.4
   L-aspartate + GTP + IMP -> N6-(1,2-Dicarboxyethyl)-AMP + GDP + 2 H+ + phosphate  (cytosol)
   Genes: ERR1022459.contigs.RAST.CDS.2420

8. AMP nucleosidase (AMPN), EC 3.2.2.4
   AMP + H2O -> Adenine + alpha-D-Ribose 5-phosphate  (cytosol)
   Genes: ERR1022459.contigs.RAST.CDS.2766

9. Purine-Nucleoside Phosphorylase (Adenosine) (PUNP1), EC 2.4.2.1
   Adenosine + phosphate <-> Adenine + alpha-D-Ribose 1-phosphate  (cytosol)
   Genes: ERR1022459.contigs.RAST.CDS.3837 or ERR1022459.contigs.RAST.CDS.1002

10. Purine-Nucleoside Phosphorylase (Xanthosine) (PUNP7), EC 2.4.2.-, 2.4.2.1
   phosphate + xanthosine <-> alpha-D-Ribose 1-phosphate + Xanthine  (cytosol)
   Genes: ERR1022459.contigs.RAST.CDS.1002 or ERR1022459.contigs.RAST.CDS.3837

11. 3, 5-Bisphosphate Nucleotidase (BPNT), EC 3.1.3.7, 3.1.3.97
   H2O + adenosine 3,5-bismonophosphate(4-) -> AMP + phosphate  (cytosol)
   Genes: ERR1022459.contigs.RAST.CDS.644

12. ATPcytidine 5-Phosphotransferase (CYTDK1), EC 2.7.1.213, 2.7.1.48
   ATP + Cytidine -> ADP + CMP + H+  (cytosol)
   Genes: ERR1022459.contigs.RAST.CDS.1067 or ERR1022459.contigs.RAST.CDS.4172

13. cytidine kinase (GTP) (CYTDK2), EC 2.7.1.213, 2.7.1.48
   Cytidine + GTP -> CMP + GDP + H+  (cytosol)
   Genes: ERR1022459.contigs.RAST.CDS.4172 or ERR1022459.contigs.RAST.CDS.1067

14. Cytidylate Kinase (CMP) (CYTK1), EC 2.7.4.14, 2.7.4.25
   ATP + CMP <-> ADP + CDP  (cytosol)
   Genes: ERR1022459.contigs.RAST.CDS.1171 or ERR1022459.contigs.RAST.CDS.1206

15. Nucleoside-Diphosphate Kinase (ATP:CDP) (NDPK3), EC 2.7.4.6
   ATP + CDP <-> ADP + CTP  (cytosol)
   Genes: ERR1022459.contigs.RAST.CDS.2284

16. ribonucleoside-triphosphate reductase (CTP) (RNTR3), EC 1.17.4.2
   CTP + Reduced thioredoxin -> dCTP + H2O + Oxidized thioredoxin  (cytosol)
   Genes: ERR1022459.contigs.RAST.CDS.917

17. Nucleoside-Diphosphate Kinase (ATP:dCDP) (NDPK7), EC 2.7.4.6
   ATP + dCDP <-> ADP + dCTP  (cytosol)
   Genes: ERR1022459.contigs.RAST.CDS.2284

18. Cytidylate Kinase (dCMP) (CYTK2), EC 2.7.4.13, 2.7.4.14, 2.7.4.25
   ATP + dCMP <-> ADP + dCDP  (cytosol)
   Genes: ERR1022459.contigs.RAST.CDS.1206 or ERR1022459.contigs.RAST.CDS.1171

19. Deoxyguanylate Kinase (dGMP:ATP) (DGK1), EC 2.7.4.12, 2.7.4.13, 2.7.4.8
   ATP + dGMP <-> ADP + dGDP  (cytosol)
   Genes: ERR1022459.contigs.RAST.CDS.900

20. Nucleoside-Diphosphate Kinase (ATP:dGDP) (NDPK5), EC 2.7.4.6
   ATP + dGDP <-> ADP + dGTP  (cytosol)
   Genes: ERR1022459.contigs.RAST.CDS.2284

21. Deoxyuridine Kinase (ATP:Deoxyuridine) (DURIK1), EC 2.7.1.145, 2.7.1.21
   ATP + Deoxyuridine -> ADP + dUMP + H+  (cytosol)
   Genes: ERR1022459.contigs.RAST.CDS.692

22. Thymidylate Synthase (TMDS), EC 2.1.1.45
   dUMP + 5,10-Methylenetetrahydrofolate -> 7,8-Dihydrofolate + dTMP  (cytosol)
   Genes: ERR1022459.contigs.RAST.CDS.140

23. DTMP Kinase (DTMPK), EC 2.7.4.12, 2.7.4.13, 2.7.4.9
   ATP + dTMP -> ADP + dTDP  (cytosol)

24. Nucleoside-Diphosphate Kinase (ATP:dTDP) (NDPK4), EC 2.7.4.6
   ATP + dTDP <-> ADP + dTTP  (cytosol)
   Genes: ERR1022459.contigs.RAST.CDS.2284

25. Deoxyuridine Phosphorylase (DURIPP), EC 2.4.2.1, 2.4.2.2, 2.4.2.3, 2.4.2.4
   Deoxyuridine + phosphate <-> 2-Deoxy-D-ribose 1-phosphate + uracil  (cytosol)
   Genes: ERR1022459.contigs.RAST.CDS.1002 or ERR1022459.contigs.RAST.CDS.3837

26. IMP Dehydrogenase (IMPD), EC 1.1.1.205
   H2O + IMP + NAD+ -> H+ + NADH + Xanthosine 5-phosphate  (cytosol)
   Genes: ERR1022459.contigs.RAST.CDS.2204

27. GMP Synthase (GMPS2), EC 6.3.5.2
   ATP + L-glutamine + H2O + Xanthosine 5-phosphate -> AMP + L-glutamate + GMP + 2 H+ + Diphosphate  (cytosol)

28. Guanylate Kinase (GMP:ATP) (GK1), EC 2.7.4.8
   ATP + GMP <-> ADP + GDP  (cytosol)
   Genes: ERR1022459.contigs.RAST.CDS.900

29. guanylate kinase (GMPdATP) (GK2), EC 2.7.4.8
   dATP + GMP <-> dADP + GDP  (cytosol)
   Genes: ERR1022459.contigs.RAST.CDS.900

30. Nucleoside-Diphosphate Kinase (ATP:dADP) (NDPK8), EC 2.7.4.6
   ATP + dADP <-> ADP + dATP  (cytosol)
   Genes: ERR1022459.contigs.RAST.CDS.2284

31. ATP:AMP Phosphotransferase Ec:2.7.4.11 (r0345)
   ATP + dAMP(2-) <-> ADP + dADP  (cytosol)
   Genes: ERR1022459.contigs.RAST.CDS.2980

32. 5-Nucleotidase (GMP) (NTD9), EC 3.1.3.5
   GMP + H2O -> Guanosine + phosphate  (cytosol)
   Genes: ERR1022459.contigs.RAST.CDS.1026 or ERR1022459.contigs.RAST.CDS.4352 or ERR1022459.contigs.RAST.CDS.1025

33. Guanosine ribohydrolase (GNNUC), EC 3.2.2.1
   Guanosine + H2O -> Guanine + D-ribose  (cytosol)
   Genes: ERR1022459.contigs.RAST.CDS.1879 or ERR1022459.contigs.RAST.CDS.1880

34. 5-Nucleotidase (XMP) (NTD10), EC 3.1.3.5
   H2O + Xanthosine 5-phosphate -> phosphate + xanthosine  (cytosol)
   Genes: ERR1022459.contigs.RAST.CDS.1026 or ERR1022459.contigs.RAST.CDS.4352 or ERR1022459.contigs.RAST.CDS.1025

35. Xanthosine hydrolase (XTSNH), EC 3.2.2.8
   H2O + xanthosine -> D-ribose + Xanthine  (cytosol)
   Genes: ERR1022459.contigs.RAST.CDS.1879 or ERR1022459.contigs.RAST.CDS.1880

36. Inosine hydrolase (INSH), EC 3.2.2.8
   H2O + Inosine -> Hypoxanthine + D-ribose  (cytosol)
   Genes: ERR1022459.contigs.RAST.CDS.1880 or ERR1022459.contigs.RAST.CDS.1879

37. Nucleoside-Diphosphate Kinase (ATP:GDP) (NDPK1), EC 2.7.4.6
   ATP + GDP <-> ADP + GTP  (cytosol)
   Genes: ERR1022459.contigs.RAST.CDS.2284

38. Nucleoside-Diphosphate Kinase (ATP:UDP) (NDPK2), EC 2.7.4.6
   ATP + UDP <-> ADP + UTP  (cytosol)
   Genes: ERR1022459.contigs.RAST.CDS.2284

39. CTP Synthase (NH3) (CTPS1), EC 6.3.4.2
   ATP + Ammonium + UTP -> ADP + CTP + 2 H+ + phosphate  (cytosol)
   Genes: ERR1022459.contigs.RAST.CDS.1154

40. UTPcytidine 5-phosphotransferase (CYTDK4), EC 2.7.1.48
   Cytidine + UTP -> CMP + H+ + UDP  (cytosol)
   Genes: ERR1022459.contigs.RAST.CDS.4172 or ERR1022459.contigs.RAST.CDS.1067

41. ribonucleoside-triphosphate reductase (UTP) (RNTR4), EC 1.17.4.2
   Reduced thioredoxin + UTP -> dUTP + H2O + Oxidized thioredoxin  (cytosol)
   Genes: ERR1022459.contigs.RAST.CDS.917

42. Nucleoside-Diphosphate Kinase (ATP:dUDP) (NDPK6), EC 2.7.4.6
   ATP + dUDP <-> ADP + dUTP  (cytosol)
   Genes: ERR1022459.contigs.RAST.CDS.2284

43. 5-Nucleotidase (dAMP) (NTD6), EC 3.1.3.5, 3.1.3.89
   dAMP(2-) + H2O -> 2-deoxyadenosine + phosphate  (cytosol)
   Genes: ERR1022459.contigs.RAST.CDS.1026 or ERR1022459.contigs.RAST.CDS.4352 or ERR1022459.contigs.RAST.CDS.1025

44. 5-Nucleotidase (AMP) (NTD7), EC 3.1.3.5
   AMP + H2O -> Adenosine + phosphate  (cytosol)
   Genes: ERR1022459.contigs.RAST.CDS.1025 or ERR1022459.contigs.RAST.CDS.4352 or ERR1022459.contigs.RAST.CDS.1026

45. 5-Nucleotidase (dGMP) (NTD8), EC 3.1.3.5, 3.1.3.89
   dGMP + H2O -> Deoxyguanosine + phosphate  (cytosol)
   Genes: ERR1022459.contigs.RAST.CDS.1025 or ERR1022459.contigs.RAST.CDS.4352 or ERR1022459.contigs.RAST.CDS.1026

46. guanosine-3,5-bis(diphosphate) 3-diphosphatase (PPGPPDP), EC 3.1.7.2
   H2O + Guanosine 3,5-bis(diphosphate) -> GDP + Diphosphate  (cytosol)
   Genes: ERR1022459.contigs.RAST.CDS.2374

47. ribonucleoside-triphosphate reductase (ATP) (RNTR1), EC 1.17.4.2
   ATP + Reduced thioredoxin -> dATP + H2O + Oxidized thioredoxin  (cytosol)
   Genes: ERR1022459.contigs.RAST.CDS.917

48. ribonucleoside-triphosphate reductase (GTP) (RNTR2), EC 1.17.4.2
   GTP + Reduced thioredoxin -> dGTP + H2O + Oxidized thioredoxin  (cytosol)
   Genes: ERR1022459.contigs.RAST.CDS.917

49. Sulfate Adenylyltransferase (SADT), EC 2.7.7.4
   ATP + H+ + sulfate -> 5-adenylyl sulfate(2-) + Diphosphate  (cytosol)
   Genes: ERR1022459.contigs.RAST.CDS.641 or ERR1022459.contigs.RAST.CDS.640

50. Adenylyl-Sulfate Kinase (ADSK), EC 2.7.1.25
   5-adenylyl sulfate(2-) + ATP -> ADP + H+ + Phosphoadenosine phosphosulfate  (cytosol)
   Genes: ERR1022459.contigs.RAST.CDS.642

51. Thymidine Kinase (ATP:Thymidine) (TMDK1), EC 2.7.1.145, 2.7.1.21
   ATP + Thymidine -> ADP + dTMP + H+  (cytosol)
   Genes: ERR1022459.contigs.RAST.CDS.692

52. uridylate kinase (UMP) (URIDK1), EC 2.7.4.22
   ATP + UMP -> ADP + UDP  (cytosol)

53. ITPcytidine 5-phosphotransferase (CYTDK3), EC 2.7.4.14
   Cytidine + ITP(3-) -> CMP + H+ + IDP(3-)  (cytosol)
   Genes: ERR1022459.contigs.RAST.CDS.1206 or ERR1022459.contigs.RAST.CDS.1171

54. Nucleoside-Diphosphate Kinase (ATP:IDP) (NDPK9), EC 2.7.4.6
   ATP + IDP(3-) <-> ADP + ITP(3-)  (cytosol)
   Genes: ERR1022459.contigs.RAST.CDS.2284